L-kynurenine degradation in Pseudaminobacter soli (ex Li et al. 2025)

Class: Amino-acid degradation. Proteins placed by automatic annotation (unreviewed entries).

Sub-pathway: L-alanine and anthranilate from L-kynurenine
Step 1 of 1: kynureninase (EC 3.7.1.3). Genes: kynU (C7I85_26880, A0A2P7RXU4)
  L-kynurenine + H2O = anthranilate + L-alanine + H(+) [RHEA:16813]
  3-hydroxy-L-kynurenine + H2O = 3-hydroxyanthranilate + L-alanine + H(+) [RHEA:25143]
